XMP biosynthesis via de novo pathway in Seriola dumerili

Class: Purine metabolism. Proteins placed by automatic annotation (unreviewed entries).

Sub-pathway: XMP from IMP
Step 1 of 1: IMP dehydrogenase (EC 1.1.1.205). Genes: IMPDH (A0A3B4TBE4)
  IMP + NAD(+) + H2O = XMP + NADH + H(+) [RHEA:11708]
